Tricarboxylic acid cycle in Furfurilactobacillus rossiae DSM 15814

Class: Carbohydrate metabolism. Proteins placed by automatic annotation (unreviewed entries).

Sub-pathway: (S)-malate from fumarate
Step 1 of 1: fumarate hydratase (EC 4.2.1.2). Genes: fumC (FD35_GL002290, A0A0R1RFB8)
  (S)-malate = fumarate + H2O [RHEA:12460]
